One subsystem of 1870987.3 (emmamglass/ProbioticsAndWomensHealth), a genome-scale metabolic model of Collinsella vaginalis: 7 reactions and 1 gene.
The model file names no subsystems; reactions are grouped by the subsystem or pathway that their identifiers have in BiGG, VMH, KEGG or MetaCyc, so a group may be only a fragment of its pathway.
Identifiers like metb:AW729_02425 are KEGG genes, often of other species, which seem to stand in for this genome's matching genes.

1. 3-Hydroxyacyl-Coa Dehydrogenase (C16:0), EC 1.1.1.211, 1.1.1.35
   3-Oxopalmitoyl-CoA + NADH + H+ <=> (S)-3-Hydroxyhexadecanoyl-CoA + NAD  (cytosol)
   Genes: metb:AW729_02425

2. 3-Hydroxyacyl-Coa Dehydrogenase (C8:0), EC 1.1.1.211, 1.1.1.35
   3-Oxooctanoyl-CoA + NADH + H+ <=> (S)-Hydroxyoctanoyl-CoA + NAD  (cytosol)
   Genes: metb:AW729_02425

3. (3S)-3-Hydroxyacyl-CoA:NAD+ oxidoreductase, EC 1.1.1.-, 1.1.1.211, 1.1.1.35
   (S)-3-Hydroxyacyl-CoA + NAD <=> 3-Oxoacyl-CoA + NADH + H+  (cytosol)
   Genes: metb:AW729_02425

4. 3-Hydroxyacyl-Coa Dehydrogenase (C10:0), EC 1.1.1.211, 1.1.1.35
   3-Oxodecanoyl-CoA + NADH + H+ <=> (S)-Hydroxydecanoyl-CoA + NAD  (cytosol)
   Genes: metb:AW729_02425

5. 3-Hydroxyacyl-Coa Dehydrogenase (C12:0), EC 1.1.1.211, 1.1.1.35
   3-Oxododecanoyl-CoA + NADH + H+ <=> (S)-3-Hydroxydodecanoyl-CoA + NAD  (cytosol)
   Genes: metb:AW729_02425

6. 3-Hydroxyacyl-Coa Dehydrogenase (C6:0), EC 1.1.1.211, 1.1.1.35
   3-Oxohexanoyl-CoA + NADH + H+ <=> (S)-Hydroxyhexanoyl-CoA + NAD  (cytosol)
   Genes: metb:AW729_02425

7. 3-Hydroxyacyl-Coa Dehydrogenase (C14:0), EC 1.1.1.211, 1.1.1.35
   3-Oxotetradecanoyl-CoA + NADH + H+ <=> (S)-3-Hydroxytetradecanoyl-CoA + NAD  (cytosol)
   Genes: metb:AW729_02425

Subsystem: Fatty acid elongation